EMBL GEMs Runella slithyformis DSM 19594: Transport, Outer Membrane Porin
Organism: Runella slithyformis DSM 19594
82 reactions and 6 genes.
The model file names no subsystems; reactions are grouped by the subsystem or pathway that their identifiers have in BiGG, VMH, KEGG or MetaCyc, so a group may be only a fragment of its pathway.

reaction | equation | compartment | EC | gene rule | PMID
3 hydroxyphenylacetic acid transport via diffusion extracellular to periplasm | 3 Hydroxyphenylacetic acid [extracellular space] <=> 3 Hydroxyphenylacetic acid [periplasm] | several | - | WP_041341594.1 | -
4-hydroxy-benzyl alcohol transport via diffusion (extracellular to periplasm) | 4-Hydroxy-benzyl alcohol [extracellular space] <=> 4-Hydroxy-benzyl alcohol [periplasm] | several | - | WP_013927489.1 or WP_013930866.1 | -
5-Dehydro-D-gluconate transport via diffusion (extracellular to periplasm) | 5-Dehydro-D-gluconate [extracellular space] <=> 5-Dehydro-D-gluconate [periplasm] | several | - | - | -
Acetate transport via diffusion (extracellular to periplasm) | Acetate [extracellular space] <=> Acetate [periplasm] | several | - | WP_013927489.1 or WP_013930866.1 | -
Adenine transport via diffusion (extracellular to periplasm) | Adenine [extracellular space] <=> Adenine [periplasm] | several | - | - | -
Alpha-ketoglutarate transport via diffusion (extracellular to periplasm) | 2-Oxoglutarate [extracellular space] <=> 2-Oxoglutarate [periplasm] | several | - | - | -
D-alanyl-D-alanine (DalaDala) transport via diffusion (extracellular to periplasm) | D-Alanyl-D-alanine [extracellular space] <=> D-Alanyl-D-alanine [periplasm] | several | - | - | -
GlcNAc-anhMurNAc transport via diffusion (extracellular to periplasm) | N-Acetyl-D-glucosamine(anhydrous)N-Acetylmuramic acid [extracellular space] <=> N-Acetyl-D-glucosamine(anhydrous)N-Acetylmuramic acid [periplasm] | several | - | - | -
L-arabinose transport via diffusion (extracellular to periplasm) | L-Arabinose [extracellular space] <=> L-Arabinose [periplasm] | several | - | - | -
L-asparagine transport via diffusion (extracellular to periplasm) | L-Asparagine [extracellular space] <=> L-Asparagine [periplasm] | several | - | - | -
Arsenite transport via diffusion (extracellular to periplasm) | Arsenite [extracellular space] <=> Arsenite [periplasm] | several | - | - | -
Butyrate transport via diffusion (extracellular to periplasm) | Butyrate (n-C4:0) [extracellular space] <=> Butyrate (n-C4:0) [periplasm] | several | - | WP_013927489.1 or WP_013930866.1 | -
Calcium (Ca+2) transport via diffusion (extracellular to periplasm) | Calcium [extracellular space] <=> Calcium [periplasm] | several | 3.6.3.8 | WP_013927489.1 or WP_013930866.1 | -
Cadmium (Cd+2) transport via diffusion (extracellular to periplasm) | Cadmium [extracellular space] <=> Cadmium [periplasm] | several | - | WP_013927489.1 or WP_013930866.1 | -
L-Cysteinylglycine transport via diffusion (extracellular to periplasm) | Cys-Gly [extracellular space] <=> Cys-Gly [periplasm] | several | - | - | -
Citrate transport via diffusion (extracellular to periplasm) | Citrate [extracellular space] <=> Citrate [periplasm] | several | - | WP_013931302.1 | -
Cellobiose transport transport via diffusion extracellular to periplasm | Cellobiose [extracellular space] <=> Cellobiose [periplasm] | several | - | WP_041341594.1 | -
Cellobiose transport via permease | Cellobiose [periplasm] => Cellobiose [cytosol] | several | - | - | -
Chloride (Cl-1) transport via diffusion (extracellular to periplasm) | Chloride [extracellular space] <=> Chloride [periplasm] | several | - | WP_013927489.1 or WP_013930866.1 | -
CO2 transport via diffusion (extracellular to periplasm) | CO2 [extracellular space] <=> CO2 [periplasm] | several | - | WP_013927489.1 or WP_013930866.1 | -
Cobalt (Co+2) transport via diffusion (extracellular to periplasm) | Co2+ [extracellular space] <=> Co2+ [periplasm] | several | - | WP_013927489.1 or WP_013930866.1 | -
Copper (Cu+2) transport via diffusion (extracellular to periplasm) | Cu2+ [extracellular space] <=> Cu2+ [periplasm] | several | - | WP_013927489.1 or WP_013930866.1 | -
Copper (Cu+1) transport via diffusion (extracellular to periplasm) | Cu+ [extracellular space] <=> Cu+ [periplasm] | several | - | WP_013927489.1 or WP_013930866.1 | -
D-Alanine transport via diffusion (extracellular to periplasm) | D-Alanine [extracellular space] <=> D-Alanine [periplasm] | several | - | - | -
D-arabinose transport via diffusion (extracellular to periplasm) | D Arabinose [extracellular space] <=> D Arabinose [periplasm] | several | - | WP_041341594.1 | -
Decanoate transport via diffusion (extracellular to periplasm) | Decanoate (n-C10:0) [extracellular space] <=> Decanoate (n-C10:0) [periplasm] | several | - | - | -
Ethanol transport via diffusion (extracellular to periplasm) | Ethanol [extracellular space] <=> Ethanol [periplasm] | several | - | WP_013927489.1 or WP_013930866.1 | -
Iron (II) transport via diffusion (extracellular to periplasm) | Fe2+ [extracellular space] <=> Fe2+ [periplasm] | several | - | WP_013927489.1 or WP_013930866.1 | -
Iron (III) transport via diffusion (extracellular to periplasm) | Fe3+ [extracellular space] <=> Fe3+ [periplasm] | several | - | WP_013927489.1 or WP_013930866.1 | -
Formate transport via diffusion (extracellular to periplasm) | Formate [extracellular space] <=> Formate [periplasm] | several | - | WP_013927489.1 or WP_013930866.1 | -
D-fructose transport via diffusion (extracellular to periplasm) | D-Fructose [extracellular space] <=> D-Fructose [periplasm] | several | - | - | -
L-fucose transport via diffusion (extracellular to periplasm) | L-Fucose [extracellular space] <=> L-Fucose [periplasm] | several | - | - | -
Fumarate transport via diffusion (extracellular to periplasm) | Fumarate [extracellular space] <=> Fumarate [periplasm] | several | - | - | -
Glycerophoglycerol transport via diffusion (extracellular to periplasm) | Glycerophosphoglycerol [extracellular space] <=> Glycerophosphoglycerol [periplasm] | several | - | - | -
L-galactonate transport via diffusion (extracellular to periplasm) | L-Galactonate [extracellular space] <=> L-Galactonate [periplasm] | several | - | - | -
D-galacturonate transport via diffusion (extracellular to periplasm) | D-Galacturonate [extracellular space] <=> D-Galacturonate [periplasm] | several | - | WP_013927489.1 or WP_013930866.1 | -
D-glucuronat transport via diffusion (extracellular to periplasm) | D-Glucuronate [extracellular space] <=> D-Glucuronate [periplasm] | several | - | WP_013927489.1 or WP_013930866.1 | -
L-glutamine transport via diffusion (extracellular to periplasm) | L-Glutamine [extracellular space] <=> L-Glutamine [periplasm] | several | - | - | -
Glycerol transport via diffusion (extracellular to periplasm) | Glycerol [extracellular space] <=> Glycerol [periplasm] | several | - | WP_013927489.1 or WP_013930866.1 | -
H2O transport via diffusion (extracellular to periplasm) | H2O [extracellular space] <=> H2O [periplasm] | several | - | WP_013927192.1 or WP_013927489.1 or WP_013929935.1 or WP_013930866.1 (can also be spontaneous) | -
H2s transport via diffusion (extracellular to periplasm) | Hydrogen sulfide [extracellular space] <=> Hydrogen sulfide [periplasm] | several | - | - | -
Hydrogen transport via diffusion (extracellular to periplasm) | H2 [extracellular space] <=> H2 [periplasm] | several | - | WP_013927489.1 or WP_013930866.1 | -
Proton transport via diffusion (extracellular to periplasm) | H+ [extracellular space] <=> H+ [periplasm] | several | - | WP_013927489.1 or WP_013930866.1 | -
Hexanoate transport via diffusion (extracellular to periplasm) | Hexanoate (n-C6:0) [extracellular space] <=> Hexanoate (n-C6:0) [periplasm] | several | - | - | -
Hypoxanthine transport via diffusion (extracellular to periplasm) | Hypoxanthine [extracellular space] <=> Hypoxanthine [periplasm] | several | - | WP_013927489.1 or WP_013930866.1 | -
L-idonate transport via diffusion (extracellular to periplasm) | L-Idonate [extracellular space] <=> L-Idonate [periplasm] | several | - | - | -
L-isoleucine transport via diffusion (extracellular to periplasm) | L-Isoleucine [extracellular space] <=> L-Isoleucine [periplasm] | several | - | WP_013927489.1 or WP_013930866.1 | -
Inositol transport via diffusion (extracellular to periplasm) | Myo-Inositol [extracellular space] <=> Myo-Inositol [periplasm] | several | - | - | -
Potassium transport via diffusion (extracellular to periplasm) | Potassium [extracellular space] <=> Potassium [periplasm] | several | - | WP_013927489.1 or WP_013930866.1 | -
L-leucine transport via diffusion (extracellular to periplasm) | L-Leucine [extracellular space] <=> L-Leucine [periplasm] | several | - | WP_013927489.1 or WP_013930866.1 | -
L-lysine transport via diffusion (extracellular to periplasm) | L-Lysine [extracellular space] <=> L-Lysine [periplasm] | several | - | WP_013927489.1 or WP_013930866.1 | -
L-Lyxose transport via diffusion (extracellular to periplasm) | L-Lyxose [extracellular space] <=> L-Lyxose [periplasm] | several | - | - | -
Melibiose transport via diffusion (extracellular to periplasm) | Melibiose [extracellular space] <=> Melibiose [periplasm] | several | - | - | -
Methanol transport via diffusion (extracellular to periplasm) | Methanol [extracellular space] <=> Methanol [periplasm] | several | - | WP_013927489.1 or WP_013930866.1 | -
Magnesium (Mg+2) transport via diffusion (extracellular to periplasm) | Magnesium [extracellular space] <=> Magnesium [periplasm] | several | - | WP_013927489.1 or WP_013930866.1 | -
Manganese (Mn+2) transport via diffusion (extracellular to periplasm) | Mn2+ [extracellular space] <=> Mn2+ [periplasm] | several | - | WP_013927489.1 or WP_013930866.1 | -
Molybdate transport via diffusion (extracellular to periplasm) | Molybdate [extracellular space] <=> Molybdate [periplasm] | several | - | WP_013927489.1 or WP_013930866.1 | -
Sodium transport via diffusion (extracellular to periplasm) | Sodium [extracellular space] <=> Sodium [periplasm] | several | - | WP_013927489.1 or WP_013930866.1 | -
Ammonia transport via diffusion (extracellular to periplasm) | Ammonium [extracellular space] <=> Ammonium [periplasm] | several | - | WP_013927489.1 or WP_013930866.1 (can also be spontaneous) | -
Nickel transport via diffusion (extracellular to periplasm) | Nickel [extracellular space] <=> Nickel [periplasm] | several | - | WP_013927489.1 or WP_013930866.1 | -
Nitrite transport via diffusion (extracellular to periplasm) | Nitrite [extracellular space] <=> Nitrite [periplasm] | several | - | WP_013927489.1 or WP_013930866.1 | -
Nitrate transport via diffusion (extracellular to periplasm) | Nitrate [extracellular space] <=> Nitrate [periplasm] | several | - | WP_013927489.1 or WP_013930866.1 | -
Oxaloacetate transport via diffusion extracellular to periplasm | Oxaloacetate [extracellular space] <=> Oxaloacetate [periplasm] | several | 5.3.2.2 | - | -
Octanoate transport via diffusion (extracellular to periplasm) | Octanoate (n-C8:0) [extracellular space] <=> Octanoate (n-C8:0) [periplasm] | several | - | - | -
Orotate transport via diffusion (extracellular to periplasm) | Orotate [extracellular space] <=> Orotate [periplasm] | several | - | - | -
Phosphate transport via diffusion (extracellular to periplasm) | Phosphate [extracellular space] <=> Phosphate [periplasm] | several | - | WP_013927489.1 or WP_013930866.1 | -
Propionate transport via diffusion | Propionate (n-C3:0) [extracellular space] <=> Propionate (n-C3:0) [periplasm] | several | - | WP_013927489.1 or WP_013930866.1 | -
Putrescine transport via diffusion (extracellular to periplasm) | Putrescine [extracellular space] <=> Putrescine [periplasm] | several | - | - | -
Pyruvate transport via diffusion (extracellular to periplasm) | Pyruvate [extracellular space] <=> Pyruvate [periplasm] | several | - | WP_013927489.1 or WP_013930866.1 | -
Raffinose transport transport via diffusion extracellular to periplasm | Raffinose [extracellular space] <=> Raffinose [periplasm] | several | - | WP_041341594.1 | -
L-rhamnose transport via diffusion (extracellular to periplasm) | L-Rhamnose [extracellular space] <=> L-Rhamnose [periplasm] | several | - | - | -
Shikimate transport via diffusion (extracellular to periplasm) | Shikimate [extracellular space] <=> Shikimate [periplasm] | several | - | - | -
Sulfite transport via diffusion (extracellular to periplasm) | Sulfite [extracellular space] <=> Sulfite [periplasm] | several | - | WP_013927489.1 or WP_013930866.1 | -
Sulfate transport via diffusion (extracellular to periplasm) | Sulfate [extracellular space] <=> Sulfate [periplasm] | several | - | WP_013927489.1 or WP_013930866.1 | -
D-tartrate transport via diffusion (extracellular to periplasm) | D-tartrate [extracellular space] <=> D-tartrate [periplasm] | several | - | - | -
Taurine transport via diffusion (extracellular to periplasm) | Taurine [extracellular space] <=> Taurine [periplasm] | several | - | WP_013927489.1 or WP_013930866.1 | -
Tetrathionate transport via diffusion extracellular to periplasm | Tetrathionate [extracellular space] <=> Tetrathionate [periplasm] | several | - | - | -
Trehalose transport via diffusion (extracellular to periplasm) | Trehalose [extracellular space] <=> Trehalose [periplasm] | several | - | - | -
Thiosulfate transport via diffusion (extracellular to periplasm) | Thiosulfate [extracellular space] <=> Thiosulfate [periplasm] | several | - | WP_013927489.1 or WP_013930866.1 | -
L-valine transport via diffusion (extracellular to periplasm) | L-Valine [extracellular space] <=> L-Valine [periplasm] | several | - | WP_013927489.1 or WP_013930866.1 | -
D-xylose transport via diffusion (extracellular to periplasm) | D-Xylose [extracellular space] <=> D-Xylose [periplasm] | several | - | - | -
Zinc (Zn+2) transport via diffusion (extracellular to periplasm) | Zinc [extracellular space] <=> Zinc [periplasm] | several | - | WP_013927489.1 or WP_013930866.1 | -